# Ribosome biogenesis in eukaryotes - Haloprofundus sp. MHR1
KEGG pathway halm03008
Organism: Haloprofundus sp. MHR1 (Prokaryotes > Archaea > Methanobacteriota > Haloprofundus)
Derived from the reference map by orthology, which does not show that the pathway is active here.
Class: Genetic Information Processing > Translation

[Genes]
- FCF25_15280: NOP58 family protein [K14564]
- FCF25_11000: RNA-protein complex protein Nop10 [K11130]
- FCF25_03060: ribonuclease P [K03538; EC 3.1.26.5]
- FCF25_11755: ribonuclease P [K03537; EC 3.1.26.5]
- FCF25_11745: ribonuclease P [K03539; EC 3.1.26.5]
- FCF25_00765: NOG1 family protein [K06943]
- FCF25_07160: hypothetical protein [K07562]
- FCF25_07255: translation initiation factor IF-6 [K03264]
- FCF25_14205: ribosome assembly factor SBDS [K14574]
- FCF25_13090: adenylate kinase [K18532; EC 2.7.4.3]
- FCF25_07375: serine protein kinase RIO [K07178; EC 2.7.11.1]
- FCF25_09590: serine/threonine protein phosphatase [K07179; EC 2.7.11.1]
